Pathway: Lysosome - Yersinia ruckeri YRB
KEGG pathway yru04142
Organism: Yersinia ruckeri YRB (Prokaryotes > Bacteria > Enterobacteria > Yersinia)
Genes are placed on KEGG's reference pathway by orthology. The organism may not use every step.
Class: Cellular Processes > Transport and catabolism

## Genes
chb (BD65_3001): chitobiase [K12373; EC 3.2.1.52]
BD65_2947: glycosyl hydrolases 2 family protein [K01192; EC 3.2.1.25]
